Organism: Asparagus officinalis
Source: MapMan bin assignment (PLAZA 5.0)

Genes assigned to this bin (9):
evm.TU.AsparagusV1_05.1003.V1.1, evm.TU.AsparagusV1_05.2949.V1.1, evm.TU.AsparagusV1_05.2543.V1.1, evm.TU.AsparagusV1_04.1416.V1.1, evm.TU.AsparagusV1_08.1404.V1.1, evm.TU.AsparagusV1_03.2033.V1.1, evm.TU.AsparagusV1_07.3969.V1.1, evm.TU.AsparagusV1_06.1869.V1.1, evm.TU.AsparagusV1_07.3618.V1.1

MapMan bin: Solute transport > channels > VIC superfamily > cyclic nucleotide-gated cation channel (CNGC)
Identifier: 24.3.2.4
Parent bin: Solute transport > channels > VIC superfamily
